Photosynthesis > photophosphorylation > cytochrome b6/f complex > assembly
Erigeron canadensis, MapMan bin assignment (PLAZA 5.0)

Identifier: 1.1.2.9
Parent bin: Photosynthesis > photophosphorylation > cytochrome b6/f complex
Child terms with annotated genes: Photosynthesis > photophosphorylation > cytochrome b6/f complex > assembly > CCB cytochrome b6 maturation system (system IV) (4); Photosynthesis > photophosphorylation > cytochrome b6/f complex > assembly > CCS cytochrome f/c6 maturation system (system II) (2); Photosynthesis > photophosphorylation > cytochrome b6/f complex > assembly > assembly factor (HCF153) (1); Photosynthesis > photophosphorylation > cytochrome b6/f complex > assembly > assembly factor (HCF222) (1); Photosynthesis > photophosphorylation > cytochrome b6/f complex > assembly > assembly factor (HCF164) (1); Photosynthesis > photophosphorylation > cytochrome b6/f complex > assembly > assembly factor (DAC) (1)

Photosynthesis > photophosphorylation > cytochrome b6/f complex > assembly > CCB cytochrome b6 maturation system (system IV) (4):
- ECA238G1518
- ECA246G0184
- ECA246G0266
- ECA246G5327

Photosynthesis > photophosphorylation > cytochrome b6/f complex > assembly > CCS cytochrome f/c6 maturation system (system II) (2):
ECA246G2706, ECA248G1707

Photosynthesis > photophosphorylation > cytochrome b6/f complex > assembly > assembly factor (HCF153) (1):
ECA248G3437

Photosynthesis > photophosphorylation > cytochrome b6/f complex > assembly > assembly factor (HCF222) (1):
- ECA238G2295

Photosynthesis > photophosphorylation > cytochrome b6/f complex > assembly > assembly factor (HCF164) (1):
ECA246G4011

Photosynthesis > photophosphorylation > cytochrome b6/f complex > assembly > assembly factor (DAC) (1):
ECA232G1431
